# Glycosylphosphatidylinositol (GPI)-anchor biosynthesis - Boleophthalmus pectinirostris (great blue-spotted mudskipper)
KEGG pathway bpec00563
Organism: Boleophthalmus pectinirostris (great blue-spotted mudskipper) (Eukaryotes > Animals > Fishes > other Teleostei)
Genes are placed on KEGG's reference pathway by orthology. The organism may not use every step.
Class: Metabolism > Glycan biosynthesis and metabolism

GPI-anchor remodeling (module M00983, complete in this genome):
(1) C22970 => C22971. C22970 + H2O <=> C22971 + Hexadecanoic acid (R13398, EC 3.-.-.-). Catalysed by GPI inositol-deacylase: pgap1 (110160761).
(2) C22971 => C22963. C22971 + H2O <=> C22963 + Ethanolamine phosphate (R13399, EC 3.1.-.-). Catalysed by ethanolamine phosphate phosphodiesterase: mppe1 (110174913).
(3) C22963 => C22964. C22963 + H2O <=> C22964 + Unsaturated fatty acid (R13394, EC 3.1.1.-). Catalysed by post-GPI attachment to proteins factor 3: pgap3 (110170986).
(4) C22964 => C22965. C22964 + Stearoyl-CoA <=> C22965 + CoA (R13396, EC 2.3.1.-). Catalysed by post-GPI attachment to proteins factor 2: pgap2 (110156466), 110174482.

GPI-anchor biosynthesis, core oligosaccharide (module M00065, partly present):
(1) 1-Phosphatidyl-D-myo-inositol => (GlcNAc)1 (Ino-P)1. UDP-N-acetyl-D-glucosamine + 1-Phosphatidyl-D-myo-inositol <=> UDP + G00143 (R05916, EC 2.4.1.198). Catalysed by phosphatidylinositol N-acetylglucosaminyltransferase subunit A: piga (110173111); phosphatidylinositol N-acetylglucosaminyltransferase subunit H: pigh (110155063); phosphatidylinositol N-acetylglucosaminyltransferase subunit C: pigc (110154837); phosphatidylinositol N-acetylglucosaminyltransferase subunit Q: pigq (110154474), 110154478; phosphatidylinositol N-acetylglucosaminyltransferase subunit P: pigp (110159785); dolichol phosphate-mannose biosynthesis regulatory protein: dpm2 (110161896).
(2) (GlcNAc)1 (Ino-P)1 => (GlcN)1 (Ino-P)1. G00143 + H2O <=> G00144 + Acetate (R05917, EC 3.5.1.89). Catalysed by N-acetylglucosaminylphosphatidylinositol deacetylase: pigl (110165145).
(3) (GlcN)1 (Ino-P)1 => (GlcN)1 (Ino(acyl)-P)1. G00144 + Palmitoyl-CoA <=> G00145 + CoA (R05918, EC 2.3.-.-). Catalysed by glucosaminylphosphatidylinositol acyltransferase: pigw (110165137).
(4) (GlcN)1 (Ino(acyl)-P)1 => (GlcN)1 (Ino(acyl)-P)1 (Man)1. Dolichyl phosphate D-mannose + G00145 <=> Dolichyl phosphate + G00146 (R05919, EC 2.4.1.-). Catalysed by GPI mannosyltransferase 1 subunit M: pigm (110165667).
(5) (GlcN)1 (Ino(acyl)-P)1 (Man)1 <=> (GlcN)1 (Ino(acyl)-P)1 (Man)2. G00146 + Dolichyl phosphate D-mannose <=> G13128 + Dolichyl phosphate (R12350, EC 2.4.1.-). Catalysed by GPI mannosyltransferase 2: pigv (110171760).
(6) (GlcN)1 (Ino(acyl)-P)1 (Man)2 <=> (GlcN)1 (Ino(acyl)-P)1 (Man)2 (EtN)1 (P)1. G13128 + Phosphatidylethanolamine <=> G00148 + 1,2-Diacyl-sn-glycerol (R12351, EC 2.7.-.-). Catalysed by GPI ethanolamine phosphate transferase 1: pign (110160984).
(7) (GlcN)1 (Ino(acyl)-P)1 (Man)2 (EtN)1 (P)1 => (GlcN)1 (Ino(acyl)-P)1 (Man)3 (EtN)1 (P)1. Dolichyl phosphate D-mannose + G00148 <=> Dolichyl phosphate + G00149 (R05922, EC 2.4.1.-). Catalysed by GPI mannosyltransferase 3: pigb (110175281).
(8) (GlcN)1 (Ino(acyl)-P)1 (Man)3 (EtN)1 (P)1 => (GlcN)1 (Ino(acyl)-P)1 (Man)3 (EtN)2 (P)2. Phosphatidylethanolamine + G00149 <=> 1,2-Diacyl-sn-glycerol + G13044 (R08107, EC 2.7.-.-). Catalysed by GPI ethanolamine phosphate transferase 2/3 subunit F: pigf (110174593); GPI ethanolamine phosphate transferase 3 subunit O: pigo (110160003).
(9) (GlcN)1 (Ino(acyl)-P)1 (Man)3 (EtN)2 (P)2 => (GlcN)1 (Ino(acyl)-P)1 (Man)3 (EtN)3 (P)3. Phosphatidylethanolamine + G13044 <=> 1,2-Diacyl-sn-glycerol + G13152 (R12702, EC 2.7.-.-). Catalysed by GPI ethanolamine phosphate transferase 2/3 subunit F: pigf; ethanolamine phosphate transferase 2 subunit G: pigg (110153665).

Further reactions:
(GlcN)1 (Ino(acyl)-P)1 (Man)4 (EtN)1 (P)1 + Phosphatidylethanolamine => (GlcN)1 (Ino(acyl)-P)1 (Man)4 (EtN)2 (P)2. Phosphatidylethanolamine + G00140 <=> 1,2-Diacyl-sn-glycerol + G00141 (R05923, EC 2.7.-.-). Catalysed by GPI ethanolamine phosphate transferase 2/3 subunit F: pigf; GPI ethanolamine phosphate transferase 3 subunit O: pigo.
(GlcN)1 (Ino(acyl)-P)1 (Man)4 (EtN)2 (P)2 + Phosphatidylethanolamine => (GlcN)1 (Ino(acyl)-P)1 (Man)4 (EtN)3 (P)3. Phosphatidylethanolamine + G00141 <=> 1,2-Diacyl-sn-glycerol + G00151 (R05924, EC 2.7.-.-). Catalysed by GPI ethanolamine phosphate transferase 2/3 subunit F: pigf; ethanolamine phosphate transferase 2 subunit G: pigg.
C22972 => Hexadecanoic acid + C22966. C22972 + H2O <=> C22966 + Hexadecanoic acid (R12687, EC 3.-.-.-). Catalysed by GPI inositol-deacylase: pgap1.
C22966 => C22967. C22966 + H2O <=> C22967 + Unsaturated fatty acid (R13395, EC 3.1.1.-). Catalysed by post-GPI attachment to proteins factor 3: pgap3.
(GlcN)1 (Man)3 (EtN)2 (P)2 (protein)1 (Ino-P)1 => (GalNAc)1 (GlcN)1 (Man)3 (EtN)2 (P)2 (protein)1 (Ino-P)1. UDP-N-acetyl-D-galactosamine + G13046 <=> UDP + G13350 (R13390). Catalysed by post-GPI attachment to proteins factor 4: pgap4 (110166229).
(GalNAc)1 (GlcN)1 (Man)3 (EtN)2 (P)2 (protein)1 (Ino-P)1 => (Gal)1 (GalNAc)1 (GlcN)1 (Man)3 (EtN)2 (P)2 (protein)1 (Ino-P)1. UDP-D-galactose + G13350 <=> UDP + G13351 (R13391, EC 2.4.1.62). Catalysed by ganglioside galactosyltransferase: b3galt4 (110156371), b3galt4 (110158064).

Other genes on the map:
gpaa1 (110158460): GPI-anchor transamidase subunit GAA1 [K05289]
pigk (110174916): GPI-anchor transamidase subunit K [K05290]
pigs (110158490): GPI-anchor transamidase subunit S [K05291]
pigt (110164512): GPI-anchor transamidase subunit T [K05292]
pigu (110156567): GPI-anchor transamidase subunit U [K05293]

Modules complete in this genome:
GPI-anchor remodeling (M00983)
